One subsystem of EMBL GEMs Gracilibacillus boraciitolerans JCM 21714, a genome-scale metabolic model of Gracilibacillus boraciitolerans JCM 21714: 18 reactions and 9 genes.
The model file names no subsystems; reactions are grouped by the subsystem or pathway that their identifiers have in BiGG, VMH, KEGG or MetaCyc, so a group may be only a fragment of its pathway.

1. Phosphoribosylaminoimidazole carboxylase (mutase rxn), EC 5.4.99.18
   5-amino-1-(5-phospho-D-ribosyl)imidazole-4-carboxylate ⇌ 5-phosphoribosyl-5-carboxyaminoimidazole  (cytosol)

2. Aspartate carbamoyltransferase, EC 2.1.3.2
   L-Aspartate + Carbamoyl phosphate → N-Carbamoyl-L-aspartate + H+ + Phosphate  (cytosol)

3. Dihydroorotase, EC 3.5.2.3
   (S)-Dihydroorotate + H2O ⇌ N-Carbamoyl-L-aspartate + H+  (cytosol)
   Genes: WP_035721565.1

4. CTP synthase (glutamine), EC 6.3.4.2
   ATP + L-Glutamine + H2O + UTP → ADP + CTP + L-Glutamate + 2 H+ + Phosphate  (cytosol)
   Genes: WP_035724038.1

5. Guanylate kinase  GMPdATP, EC 2.7.4.8
   DATP + GMP ⇌ DADP + GDP  (cytosol)
   Genes: WP_035721544.1

6. Orotidine-5'-phosphate decarboxylase, EC 4.1.1.23
   H+ + Orotidine 5'-phosphate → CO2 + UMP  (cytosol)

7. Orotate phosphoribosyltransferase, EC 2.4.2.10
   Orotidine 5'-phosphate + Diphosphate ⇌ Orotate + 5-Phospho-alpha-D-ribose 1-diphosphate  (cytosol)
   Genes: WP_035721556.1

8. Glutamine phosphoribosyldiphosphate amidotransferase, EC 2.4.2.14
   L-Glutamine + H2O + 5-Phospho-alpha-D-ribose 1-diphosphate → L-Glutamate + Diphosphate + 5-Phospho-beta-D-ribosylamine  (cytosol)

9. Phosphoribosylglycinamide synthase, EC 6.3.4.13
   ATP + Glycine + 5-Phospho-beta-D-ribosylamine ⇌ ADP + N1-(5-Phospho-D-ribosyl)glycinamide + H+ + Phosphate  (cytosol)

10. Phosphoribosylglycinamide formyltransferase, EC 2.1.2.2
   10-Formyltetrahydrofolate + N1-(5-Phospho-D-ribosyl)glycinamide ⇌ N2-Formyl-N1-(5-phospho-D-ribosyl)glycinamide + H+ + 5,6,7,8-Tetrahydrofolate  (cytosol)
   Genes: WP_035722283.1

11. Phosphoribosylformylglycinamidine synthase, EC 6.3.5.3
   ATP + N2-Formyl-N1-(5-phospho-D-ribosyl)glycinamide + L-Glutamine + H2O → ADP + 2-(Formamido)-N1-(5-phospho-D-ribosyl)acetamidine + L-Glutamate + H+ + Phosphate  (cytosol)

12. Phosphoribosylaminoimidazole synthase, EC 6.3.3.1
   ATP + 2-(Formamido)-N1-(5-phospho-D-ribosyl)acetamidine → ADP + 5-amino-1-(5-phospho-D-ribosyl)imidazole + 2 H+ + Phosphate  (cytosol)
   Genes: WP_035722288.1

13. Phosphoribosylaminoimidazole carboxylase, EC 6.3.4.18
   5-amino-1-(5-phospho-D-ribosyl)imidazole + ATP + Bicarbonate → 5-phosphoribosyl-5-carboxyaminoimidazole + ADP + H+ + Phosphate  (cytosol)
   Genes: WP_035722294.1

14. Phosphoribosylaminoimidazolecarboxamide formyltransferase, EC 2.1.2.3
   10-Formyltetrahydrofolate + 5-Amino-1-(5-Phospho-D-ribosyl)imidazole-4-carboxamide ⇌ 5-Formamido-1-(5-phospho-D-ribosyl)imidazole-4-carboxamide + 5,6,7,8-Tetrahydrofolate  (cytosol)
   Genes: WP_035722281.1

15. GAR transformylase-T, EC 2.1.2.-
   ATP + Formate + N1-(5-Phospho-D-ribosyl)glycinamide → ADP + N2-Formyl-N1-(5-phospho-D-ribosyl)glycinamide + H+ + Phosphate  (cytosol)

16. Phosphoribosylaminoimidazolesuccinocarboxamide synthase, EC 6.3.2.6
   5-amino-1-(5-phospho-D-ribosyl)imidazole-4-carboxylate + L-Aspartate + ATP → (S)-2-[5-Amino-1-(5-phospho-D-ribosyl)imidazole-4-carboxamido]succinate + ADP + H+ + Phosphate  (cytosol)
   Genes: WP_035722292.1

17. Adenylosuccinate lyase, EC 4.3.2.2
   (S)-2-[5-Amino-1-(5-phospho-D-ribosyl)imidazole-4-carboxamido]succinate ⇌ 5-Amino-1-(5-Phospho-D-ribosyl)imidazole-4-carboxamide + Fumarate  (cytosol)

18. Fumarate dependent DHORD, EC 1.3.98.1
   (S)-Dihydroorotate + Fumarate → Orotate + Succinate  (cytosol)

Genes: WP_035722281.1, WP_035722294.1, WP_035724038.1, WP_035721565.1, WP_035722283.1, WP_035721544.1, WP_035721556.1, WP_035722288.1, WP_035722292.1

Subsystem: Purine and Pyrimidine Biosynthesis